EMBL GEMs Cystobacter fuscus DSM 2262: Propanoate metabolism
Organism: Cystobacter fuscus DSM 2262
3 reactions and 4 genes.
The model file names no subsystems; reactions are grouped by the subsystem or pathway that their identifiers have in BiGG, VMH, KEGG or MetaCyc, so a group may be only a fragment of its pathway.

1. Acetyl-CoA synthase (propionate), EC 6.2.1.17
   ATP + CoA + Propionate (n-C3:0) => AMP + Propanoyl-CoA + Diphosphate  (cytosol)
   Genes: WP_051256849.1

2. Propionyl-CoA carboxylase, EC 6.4.1.3
   ATP + Bicarbonate + Propanoyl-CoA => ADP + H+ + (S)-Methylmalonyl-CoA + Phosphate  (cytosol)
   Genes: WP_002631182.1 or WP_043434758.1

3. (S)-Methylmalonate semialdehyde:NAD+ oxidoreductase (CoA-propanoylating), EC 1.2.1.27
   CoA + NAD+ + (S)-Methylmalonate semialdehyde => CO2 + NADH + Propanoyl-CoA  (cytosol)
   Genes: WP_002628600.1

Genes: WP_051256849.1, WP_002628600.1, WP_002631182.1, WP_043434758.1